NRF2 pathway
Equus caballus pathway, WikiPathways WP2884
This pathway was inferred from Homo sapiens pathway WP2884.gpml (WP2884_r137766) with a 82.0% conversion rate.
Classified as: nuclear factor, erythroid 2 like 2 signaling pathway; regulatory pathway

NRF2 is part of a group of transcription factors called nuclear receptors. It is activated under oxidative stress conditions and subsequently activates several antioxidative genes and proteins. 


Proteins on this pathway have targeted assays available via the CPTAC Assay Portal.

How the pathway is wired:
- Ligand leads to NFE2L2:KEAP1 complex
- NFE2L2:KEAP1 complex leads to Degradation
- NFE2L2:KEAP1 complex leads to NFE2L2:Ligand complex + KEAP1
- NFE2L2:Ligand complex leads to ARE (RXRA:Ligand:NFE2L2 complex)

Also drawn, without a connecting line: (CES3, ADH7, CBR1, ALDH3A1, CYP2A6, CBR3, CES5A, PTGR1, NQO1, CES1, CES4A, CES2, CYP4A11); (HGF, FGF13, EPHA3, TGFB1, TGFB2, TGFA, NRG1, EGR1, EPHA2, HBEGF, TGFBR2, PDGFB, AGER); (PPARD, MAFF, MAFG, NFE2L2); (ME1, HSP90AB1, PGD, G6PD, HSP90AA1, DNAJB1, SPI2, SQSTM1, HMOX1, HSPA1A); (GSTA1, UGT1A4, MGST3, GSTA3, GSTT1, UGT1A7, UGT1A6, UGT1A9, GSTP1, GSTA5, UGT1A1 (LOC100065342), GSTA4, GSTT2, UGT2B7, GSTA2, MGST2, UGT1A3, GSTM5, GSTM1, GSTM2, GSTM3, GSTM4); (PRDX1, GPX2, BLVRB, GCLC, SLC7A11, TXN, SOD3, GPX3, GSR, SRXN1, TXNRD1, PRDX6, GGT1, GCLM, FTL, FTH1, TXNRD3); (SLC2A1, SLC2A11, SLC2A13, ABCC2, ABCC4, SLC2A9, SLC2A7, SLC2A14, ABCC3, SLC2A10, SLC2A12, ABCC5, SLC2A5, SLC2A4, SLC2A2, SLC2A6, SLC2A8, SLC2A3, SLC5A2, SLC5A1, SLC5A4, SLC5A10, SLC5A9, SLC5A6, SLC5A11, SLC5A12, SLC5A3, SLC5A7, SLC5A8, SLC5A5, SLC6A2, SLC6A1, SLC6A4, SLC6A11, SLC6A9, SLC6A6, SLC6A13, SLC6A14, SLC6A3, SLC6A7, SLC6A8, SLC6A5, SLC6A16 (LOC100055225), SLC6A15, SLC6A18, SLC6A20, SLC6A17, SLC6A19, SLC39A2, SLC39A1, SLC39A4, SLC39A10, SLC39A9, SLC39A6, SLC39A11, SLC39A12, SLC39A3, SLC39A7, SLC39A8, SLC39A5, SLC39A13, SLC39A14)

Members (127): SLC2A1, CES3, ME1, PRDX1, GSTA1, SLC2A11, GPX2, HGF, FGF13, BLVRB, GCLC, MGST3, SLC7A11, NFE2L2, GSTA3, SLC2A13, ABCC2, TXN, ABCC4, SOD3, SLC2A9, GPX3, EPHA3, GSR, HSP90AB1, SLC2A7, SRXN1, PGD, CBR1, ALDH3A1, CYP2A6, PPARD, CBR3, TGFB1, G6PD, TXNRD1, TGFB2, ABCC3, GSTP1, CES5A, PTGR1, LOC100065342, PRDX6, HSP90AA1, GGT1, GSTA4, NQO1, DNAJB1, CES1, CES4A, TGFA, SLC2A10, SLC2A12, GCLM, ABCC5, MAFF, NRG1, SLC2A5, MGST2, SPI2, SQSTM1, EGR1, CES2, SLC2A4, SLC2A2, SLC2A6, SLC2A8, FTL, EPHA2, HMOX1, MAFG, HBEGF, HSPA1A, KEAP1, FTH1, TGFBR2, SLC2A3, PDGFB, AGER, TXNRD3, RXRA, GSTM3, GSTM4, SLC5A2, SLC5A1, SLC5A4, SLC5A10, SLC5A9, SLC5A6, SLC5A11, SLC5A12, SLC5A3, SLC5A7, SLC5A8, SLC5A5, SLC6A2, SLC6A1, SLC6A4, SLC6A11, SLC6A9, SLC6A6, SLC6A13, SLC6A14, SLC6A3, SLC6A7, SLC6A8, SLC6A5, LOC100055225, SLC6A15, SLC6A18, SLC6A20, SLC6A17, SLC6A19, SLC39A2, SLC39A1, SLC39A4, SLC39A10, SLC39A9, SLC39A6, SLC39A11, SLC39A12, SLC39A3, SLC39A7, SLC39A8, SLC39A5, SLC39A13, SLC39A14

Compounds: Ligand (CHEBI:48705)

Diagram labels: TATA box; NRF2 target genes; Phase 1 proteins; Phase 2 proteins; Antioxidant proteins; Transcription Factors; Transport; Growth factor and receptors; Other
Literature for components:
- GPX2: PMID 15923610
- UGT1A4: PMID 21420387
- UGT1A7: PMID 21420387
- UGT1A6: PMID 21420387
- UGT1A9: PMID 21420387
- UGT1A1 (LOC100065342): PMID 21420387
- NQO1: PMID 21189866
- UGT2B7: PMID 21420387
- UGT1A3: PMID 21420387
References:
- Handschin C et al. (2005) Regulatory network of lipid-sensing nuclear receptors: roles for CAR, PXR, LXR, and FXR. Arch Biochem Biophys. PMID 15581595
- Le Vee M et al. (2010) Involvement of aryl hydrocarbon receptor in basal and 2,3,7,8-tetrachlorodibenzo-p-dioxin-induced expression of target genes in primary human hepatocytes. Toxicol In Vitro. PMID 20619336
- Weiss C et al. (2008) TCDD deregulates contact inhibition in rat liver oval cells via Ah receptor, JunD and cyclin A. Oncogene. PMID 17952121
- Smoak KA et al. (2004) Mechanisms of glucocorticoid receptor signaling during inflammation. Mech Ageing Dev. PMID 15541765
- Vezina CM et al. (2004) Subchronic exposure to TCDD, PeCDF, PCB126, and PCB153: effect on hepatic gene expression. Environ Health Perspect. PMID 15598615
- Maglich JM et al. (2003) Identification of a novel human constitutive androstane receptor (CAR) agonist and its use in the identification of CAR target genes. J Biol Chem. PMID 12611900
- Tachibana K et al. (2005) Gene expression profiling of potential peroxisome proliferator-activated receptor (PPAR) target genes in human hepatoblastoma cell lines inducibly expressing different PPAR isoforms. Nucl Recept. PMID 16197558
- Rowlands JC et al. (1997) Aryl hydrocarbon receptor-mediated signal transduction. Crit Rev Toxicol. PMID 9099515
- Koehle C et al. (2007) Coordinate regulation of Phase I and II xenobiotic metabolisms by the Ah receptor and Nrf2. Biochem Pharmacol. PMID 17266942
- Timsit YE et al. (2007) CAR and PXR: the xenobiotic-sensing receptors. Steroids. PMID 17284330
- Mueller M et al. (2010) Nrf2 target genes are induced under marginal selenium-deficiency. Genes Nutr. PMID 21189866
- Drocourt L et al. (2002) Expression of CYP3A4, CYP2B6, and CYP2C9 is regulated by the vitamin D receptor pathway in primary human hepatocytes. J Biol Chem. PMID 11991950
- Nilsson S et al. (2011) Estrogen receptors: therapies targeted to receptor subtypes. Clin Pharmacol Ther. PMID 21124311
- Hashimoto K et al. (2011) Crosstalk of thyroid hormone receptor and liver X receptor in lipid metabolism and beyond [Review]. Endocr J. PMID 21908933
- Cai Y et al. (2002) The role of hepatocyte RXR alpha in xenobiotic-sensing nuclear receptor-mediated pathways. Eur J Pharm Sci. PMID 11803135
- Willson TM et al. (2002) PXR, CAR and drug metabolism. Nat Rev Drug Discov. PMID 12120277
- Gadaleta RM et al. (2010) Bile acids and their nuclear receptor FXR: Relevance for hepatobiliary and gastrointestinal disease. Biochim Biophys Acta. PMID 20399894
- Gao H et al. (2008) Genome-wide identification of estrogen receptor alpha-binding sites in mouse liver. Mol Endocrinol. PMID 17901129
- Jeon MS et al. (2000) The murine IL-2 promoter contains distal regulatory elements responsive to the Ah receptor, a member of the evolutionarily conserved bHLH-PAS transcription factor family. J Immunol. PMID 11120824
- Banning A et al. (2005) The GI-GPx gene is a target for Nrf2. Mol Cell Biol. PMID 15923610
- Li AC et al. (2004) PPAR- and LXR-dependent pathways controlling lipid metabolism and the development of atherosclerosis. J Lipid Res. PMID 15489539
- Mandard S et al. (2004) Peroxisome proliferator-activated receptor alpha target genes. Cell Mol Life Sci. PMID 14999402
- Lindsey S et al. (2011) The aryl hydrocarbon receptor (AHR) transcription factor regulates megakaryocytic polyploidization. Br J Haematol. PMID 21226706
- Fijten RR et al. (2013) Pathways for ligand activated nuclear receptors to unravel the genomic responses induced by hepatotoxicants. Curr Drug Metab. PMID 24261707
- Hockley SL et al. (2007) AHR- and DNA-damage-mediated gene expression responses induced by benzo(a)pyrene in human cell lines. Chem Res Toxicol. PMID 17944540
- Han S et al. (2009) Mechanism of vitamin D receptor inhibition of cholesterol 7alpha-hydroxylase gene transcription in human hepatocytes. Drug Metab Dispos. PMID 19106115
- Krogsdam AM et al. (2002) Nuclear receptor corepressor-dependent repression of peroxisome-proliferator-activated receptor delta-mediated transactivation. Biochem J. PMID 11903058
- Marchand A et al. (2005) 2,3,7,8-Tetrachlorodibenzo-p-dioxin induces insulin-like growth factor binding protein-1 gene expression and counteracts the negative effect of insulin. Mol Pharmacol. PMID 15496506
- Haarmann-Stemmann T et al. (2009) Growth factors, cytokines and their receptors as downstream targets of arylhydrocarbon receptor (AhR) signaling pathways. Biochem Pharmacol. PMID 18848820
- Wang JC et al. (2004) Chromatin immunoprecipitation (ChIP) scanning identifies primary glucocorticoid receptor target genes. Proc Natl Acad Sci U S A. PMID 15501915
- Pavek P et al. (2008) Xenobiotic-induced transcriptional regulation of xenobiotic metabolizing enzymes of the cytochrome P450 superfamily in human extrahepatic tissues. Curr Drug Metab. PMID 18288955
- Echchgadda I et al. (2004) Dehydroepiandrosterone sulfotransferase is a target for transcriptional induction by the vitamin D receptor. Mol Pharmacol. PMID 14978251
- Rodriguez-Sosa M et al. (2005) Over-production of IFN-gamma and IL-12 in AhR-null mice. FEBS Lett. PMID 16289099
- Pascussi JM et al. (2003) The expression of CYP2B6, CYP2C9 and CYP3A4 genes: a tangle of networks of nuclear and steroid receptors. Biochim Biophys Acta. PMID 12573484
- Xu RX et al. (2004) A structural basis for constitutive activity in the human CAR/RXRalpha heterodimer. Mol Cell. PMID 15610735
- Bock KW (2011) From differential induction of UDP-glucuronosyltransferases in rat liver to characterization of responsible ligand-activated transcription factors, and their multilevel crosstalk in humans. Biochem Pharmacol. PMID 21420387
- Rochette-Egly C et al. (2009) Dynamic and combinatorial control of gene expression by nuclear retinoic acid receptors (RARs). Nucl Recept Signal. PMID 19471584
- Weiss C et al. (2005) TCDD induces c-jun expression via a novel Ah (dioxin) receptor-mediated p38-MAPK-dependent pathway. Oncogene. PMID 15897893
- Echchgadda I et al. (2007) The xenobiotic-sensing nuclear receptors pregnane X receptor, constitutive androstane receptor, and orphan nuclear receptor hepatocyte nuclear factor 4alpha in the regulation of human steroid-/bile acid-sulfotransferase. Mol Endocrinol. PMID 17595319
- Hayes JD et al. (2009) NRF2 and KEAP1 mutations: permanent activation of an adaptive response in cancer. Trends Biochem Sci. PMID 19321346
- Maglich JM et al. (2004) The nuclear receptor CAR is a regulator of thyroid hormone metabolism during caloric restriction. J Biol Chem. PMID 15004031
- Mimura J et al. (2003) Functional role of AhR in the expression of toxic effects by TCDD. Biochim Biophys Acta. PMID 12573486
- Sugatani J et al. (2001) The phenobarbital response enhancer module in the human bilirubin UDP-glucuronosyltransferase UGT1A1 gene and regulation by the nuclear receptor CAR. Hepatology. PMID 11343253
- Hariparsad N et al. (2009) Identification of pregnane-X receptor target genes and coactivator and corepressor binding to promoter elements in human hepatocytes. Nucleic Acids Res. PMID 19129222